# RNA biosynthesis > DNA-dependent RNA polymerase (Pol) complexes > Pol IV catalytic components > subunit 1

Organism: Marchantia polymorpha
Source: MapMan bin assignment (PLAZA 5.0)

Genes assigned to this bin (2):
- Mapoly0104s0044
- Mapoly0004s0120

Identifier: 15.1.4.1
Parent bin: RNA biosynthesis > DNA-dependent RNA polymerase (Pol) complexes > Pol IV catalytic components
